abscisic acid degradation by glucosylation

Organism: Camellia sinensis
Source: TeaCyc enzyme list, placed on PMN pathways by enzyme name (computationally predicted pathway/genome database)

Identifier: PWY-5272
Synonyms: abscisic acid inactivation; abscisic acid degradation II; ABA conjugation pathway; abscisic acid conjugation pathway
Pathway class: Abscisic Acid Degradation; Metabolite Interconversion
Linked pathways: 2-cis-abscisate -> abscisic acid biosynthesis
Expected taxonomic range: Embryophyta
Evidence in the reference record: author statement, experimental
References: PMID 15862093, 12114582

Summary (from the reference record of this pathway):
General Information: The plant hormone abscisic acid (ABA) is involved in the regulation of several crucial physiological and developmental processes in plants, as well as in the adaptative responses to environmental stresses. The regulation of these processes hinges on the size of the bioactive ABA pool. This pool is thought to be maintained through a finely tuned equilibrium between ABA biosynthesis and catabolism. Among the ABA catabolic pathways, the 8'-hydroxylation pathway leading to the formation of phaseic acid (PA) appears to be the major regulation point. Another important ABA catabolic route operates through the conjugation of ABA (or its hydroxylated derivatives such as PA) with glucose. One of the most widespread conjugates is β-D-glucopyranosyl abscisate (ABA-GE) [PMID 16662451]. ABA conjugates are thought to be physiologically inactive and to accumulate in vacuoles as the plant matures [PMID 16664479]. Recently, however, ABA-GE was postulated to be involved in the long-distance transport of ABA through the vascular system [PMID 11741037]. About this pathway: The glucosylation of ABA to form ABA-GE has been shown to be catalyzed by a number of glucosyltransferases from Adzuki bean and Arabidopsis thaliana [PMID 12114582]. These enzymes require UDP-glucose as substrate for the reaction. They tend to be able to use a variety of substrates such as indole-3-acetate or trans-cinnamate. The existence of a β-glucosidase able to catalyze the release of ABA from ABA-GE has been reported in crude extracts of barley leaves, more specifically in the intercellular washing fluid [PMID 10948220].

Steps:
1. UDP-α-D-glucose + 2-cis-abscisate => β-D-glucopyranosyl abscisate + UDP (EC 2.4.1.263; RXN-8155)
   enzyme: abscisic acid glucosyltransferase, encoded by CSS0041640, CSS0042128, CSS0008864, CSS0030365, CSS0011830, CSS0013499, CSS0046271, CSS0047066, CSS0047665, CSS0035776, CSS0038726, CSS0039132
   follows step 2
2. β-D-glucopyranosyl abscisate + H2O => 2-cis-abscisate + D-glucopyranose + H+ (EC 3.2.1.175; RXN-11469)
   no enzyme is linked to this step in the database

Genes (12): CSS0041640, CSS0042128, CSS0008864, CSS0030365, CSS0011830, CSS0013499, CSS0046271, CSS0047066, CSS0047665, CSS0035776, CSS0038726, CSS0039132
